[NiFe] hydrogenase maturation in Pontibacterium sinense

Class: Protein modification. Proteins placed by automatic annotation (unreviewed entries).

Member. Genes: hypF (IOQ59_08760, A0A8J7JZ70)
  C-terminal L-cysteinyl-[HypE protein] + carbamoyl phosphate + ATP + H2O = C-terminal S-carboxamide-L-cysteinyl-[HypE protein] + AMP + phosphate + diphosphate + H(+) [RHEA:55636]
